L-tyrosine biosynthesis in Niallia nealsonii

Class: Amino-acid biosynthesis. Proteins placed by automatic annotation (unreviewed entries).

Sub-pathway: (4-hydroxyphenyl)pyruvate from prephenate (NAD(+) route)
Step 1 of 1: prephenate dehydrogenase (EC 1.3.1.12). Genes: CWS01_08605 (A0A2N0Z3R5)
  prephenate + NAD(+) = 3-(4-hydroxyphenyl)pyruvate + CO2 + NADH [RHEA:13869]
